Glycosphingolipid biosynthesis - lacto and neolacto series - Agelaius tricolor (tricolored blackbird)
KEGG pathway atrc00601
Organism: Agelaius tricolor (tricolored blackbird) (Eukaryotes > Animals > Birds > Passeriformes)
Genes are placed on KEGG's reference pathway by orthology. The organism may not use every step.
Only part of this genome's gene assignments is listed here.
Class: Metabolism > Glycan biosynthesis and metabolism

Glycosphingolipid biosynthesis, lacto-series, LacCer => Lc4Cer (module M00070, complete in this genome):
(1) Lactosylceramide => Lc3Cer. UDP-N-acetyl-D-glucosamine + Lactosylceramide <=> UDP + Lc3Cer (R05971, EC 2.4.1.206). Catalysed by beta-1,3-N-acetylglucosaminyltransferase 5: B3GNT5 (139595070).
(2) Lc3Cer => Lc4Cer. UDP-D-galactose + Lc3Cer <=> UDP + Lc4Cer (R06006, EC 2.4.1.86). Catalysed by beta-1,3-galactosyltransferase 5: B3GALT5 (139591511); beta-1,3-galactosyltransferase 1: B3GALT1 (139593718); beta-1,3-galactosyltransferase 2: 139585957, B3GALT2 (139594221), 139594224.

Further reactions:
Lc3Cer => Paragloboside. UDP-D-galactose + Lc3Cer <=> UDP + Paragloboside (R05977, EC 2.4.1.275, 2.4.1.-). Catalysed by beta-1,4-galactosyltransferase 1: B4GALT1 (139588835); beta-1,4-galactosyltransferase 2: B4GALT2 (139594430); beta-1,4-galactosyltransferase 3: B4GALT3 (139584931), 139592913; beta-1,4-galactosyltransferase 4: B4GALT4 (139592912).
Lc4Cer => 3'-isoLM1. CMP-N-acetylneuraminate + Lc4Cer <=> CMP + 3'-isoLM1 (R06153, EC 2.4.3.6). Catalysed by N-acetyllactosaminide alpha-2,3-sialyltransferase (sialyltransferase 6): ST3GAL3 (139594429); beta-galactoside alpha-2,3-sialyltransferase (sialyltransferase 4C): ST3GAL4 (139601103).
IV2Fuc-Lc4Cer => Type IA glycolipid. UDP-N-acetyl-D-galactosamine + IV2Fuc-Lc4Cer <=> UDP + Type IA glycolipid (R06167, EC 2.4.1.40). Catalysed by histo-blood group ABO system transferase: 139601539.
IV2Fuc-Lc4Cer => Type IB glycolipid. UDP-D-galactose + IV2Fuc-Lc4Cer <=> UDP + Type IB glycolipid (R06168, EC 2.4.1.37). Catalysed by histo-blood group ABO system transferase: 139601539.
Paragloboside => nLc5Cer. UDP-N-acetyl-D-glucosamine + Paragloboside <=> UDP + nLc5Cer (R05975, EC 2.4.1.149). Catalysed by N-acetyllactosaminide beta-1,3-N-acetylglucosaminyltransferase: B3GNT2 (139588622).
nLc5Cer => nLc6Cer. UDP-D-galactose + nLc5Cer <=> UDP + nLc6Cer (R06033, EC 2.4.1.-). Catalysed by beta-1,4-galactosyltransferase 1: B4GALT1; beta-1,4-galactosyltransferase 3: B4GALT3, 139592913; beta-1,4-galactosyltransferase 4: B4GALT4.
nLc6Cer => nLc7Cer. UDP-N-acetyl-D-glucosamine + nLc6Cer <=> UDP + nLc7Cer (R05974, EC 2.4.1.149). Catalysed by N-acetyllactosaminide beta-1,3-N-acetylglucosaminyltransferase: B3GNT2.
VI2Fuc-nLc6 => (Gal)3 (Glc)1 (GlcNAc)2 (LFuc)2 (Cer)1. GDP-L-fucose + VI2Fuc-nLc6 <=> GDP + G00081 (R06076, EC 2.4.1.152). Catalysed by 4-galactosyl-N-acetylglucosaminide 3-alpha-L-fucosyltransferase: FUT9 (139599039).
(Gal)3 (Glc)1 (GlcNAc)2 (LFuc)2 (Cer)1 => Trifucosyl Lewis y. GDP-L-fucose + G00081 <=> GDP + Trifucosyl Lewis y (R06227, EC 2.4.1.152). Catalysed by 4-galactosyl-N-acetylglucosaminide 3-alpha-L-fucosyltransferase: FUT9.
VI2Fuc-nLc6 => (Gal)4 (Glc)1 (GlcNAc)2 (LFuc)1 (Cer)1. UDP-D-galactose + VI2Fuc-nLc6 <=> UDP + G00083 (R06190, EC 2.4.1.37). Catalysed by histo-blood group ABO system transferase: 139601539.
VI2Fuc-nLc6 => (Gal)3 (GalNAc)1 (Glc)1 (GlcNAc)2 (LFuc)1 (Cer)1. UDP-N-acetyl-D-galactosamine + VI2Fuc-nLc6 <=> UDP + G00072 (R06193, EC 2.4.1.40). Catalysed by histo-blood group ABO system transferase: 139601539.
nLc6Cer => VI3NeuAc-nLc6Cer. CMP-N-acetylneuraminate + nLc6Cer <=> CMP + VI3NeuAc-nLc6Cer (R06037, EC 2.4.3.6). Catalysed by N-acetyllactosaminide alpha-2,3-sialyltransferase (sialyltransferase 10): ST3GAL6 (139592957).
nLc6Cer => V3Fuc-nLc6Cer. GDP-L-fucose + nLc6Cer <=> GDP + V3Fuc-nLc6Cer (R06038, EC 2.4.1.152). Catalysed by 4-galactosyl-N-acetylglucosaminide 3-alpha-L-fucosyltransferase: FUT9.
V3Fuc-nLc6Cer => V3Fuc,III3Fuc-nLc6Cer. GDP-L-fucose + V3Fuc-nLc6Cer <=> GDP + V3Fuc,III3Fuc-nLc6Cer (R06221, EC 2.4.1.152). Catalysed by 4-galactosyl-N-acetylglucosaminide 3-alpha-L-fucosyltransferase: FUT9.
nLc6Cer => (Gal)3 (Glc)1 (GlcNAc)3 (Cer)1. UDP-N-acetyl-D-glucosamine + nLc6Cer <=> UDP + G00077 (R06189, EC 2.4.1.150). Catalysed by N-acetyllactosaminide beta-1,6-N-acetylglucosaminyltransferase: GCNT2 (139601218).
nLc6Cer => III3Fuc-nLc6Cer. GDP-L-fucose + nLc6Cer <=> GDP + III3Fuc-nLc6Cer (R06230, EC 2.4.1.152). Catalysed by 4-galactosyl-N-acetylglucosaminide 3-alpha-L-fucosyltransferase: FUT9.
IV2Fuc-nLc4Cer => Type II B antigen. UDP-D-galactose + IV2Fuc-nLc4Cer <=> UDP + Type II B antigen (R06029, EC 2.4.1.37). Catalysed by histo-blood group ABO system transferase: 139601539.
IV2Fuc-nLc4Cer => III3,IV2Fuc-nLc4Cer. GDP-L-fucose + IV2Fuc-nLc4Cer <=> GDP + III3,IV2Fuc-nLc4Cer (R06095, EC 2.4.1.152). Catalysed by 4-galactosyl-N-acetylglucosaminide 3-alpha-L-fucosyltransferase: FUT9.
IV2Fuc-nLc4Cer => Type II A antigen. UDP-N-acetyl-D-galactosamine + IV2Fuc-nLc4Cer <=> UDP + Type II A antigen (R06187, EC 2.4.1.40). Catalysed by histo-blood group ABO system transferase: 139601539.
Paragloboside => III3Fuc-nLc4Cer. GDP-L-fucose + Paragloboside <=> GDP + III3Fuc-nLc4Cer (R06025, EC 2.4.1.152). Catalysed by 4-galactosyl-N-acetylglucosaminide 3-alpha-L-fucosyltransferase: FUT9.
Paragloboside => Sialyl-3-paragloboside. CMP-N-acetylneuraminate + Paragloboside <=> CMP + Sialyl-3-paragloboside (R06026, EC 2.4.3.6). Catalysed by N-acetyllactosaminide alpha-2,3-sialyltransferase (sialyltransferase 10): ST3GAL6.
Sialyl-3-paragloboside => 3',8'-LD1. CMP-N-acetylneuraminate + Sialyl-3-paragloboside <=> CMP + 3',8'-LD1 (R06032, EC 2.4.3.8). Catalysed by alpha-N-acetylneuraminate alpha-2,8-sialyltransferase (sialyltransferase 8A): ST8SIA1 (139585317).
Sialyl-3-paragloboside => IV3NeuAc,III3Fuc-nLc4Cer. GDP-L-fucose + Sialyl-3-paragloboside <=> GDP + IV3NeuAc,III3Fuc-nLc4Cer (R06075, EC 2.4.1.-). Catalysed by galactoside alpha-1,3-fucosyltransferase 7: FUT7 (139603124).
Paragloboside => PX2. UDP-N-acetyl-D-galactosamine + Paragloboside <=> UDP + PX2 (R11378, EC 2.4.1.79). Catalysed by galactosylgalactosylglucosylceramide beta-D-acetylgalactosaminyltransferase: B3GALNT1 (139595148).
Type IIIH glycolipid => Type IIIA glycolipid. UDP-N-acetyl-D-galactosamine + Type IIIH glycolipid <=> UDP + Type IIIA glycolipid (R06197, EC 2.4.1.40). Catalysed by histo-blood group ABO system transferase: 139601539.
nLc8Cer => (Gal)4 (Glc)1 (GlcNAc)3 (LFuc)1 (Cer)1. GDP-L-fucose + nLc8Cer <=> GDP + G00084 (R06039, EC 2.4.1.152). Catalysed by 4-galactosyl-N-acetylglucosaminide 3-alpha-L-fucosyltransferase: FUT9.
(Gal)4 (Glc)1 (GlcNAc)3 (LFuc)1 (Cer)1 => (Gal)4 (Glc)1 (GlcNAc)3 (LFuc)2 (Cer)1. GDP-L-fucose + G00084 <=> GDP + G00085 (R06222, EC 2.4.1.152). Catalysed by 4-galactosyl-N-acetylglucosaminide 3-alpha-L-fucosyltransferase: FUT9.
(Gal)4 (Glc)1 (GlcNAc)3 (LFuc)2 (Cer)1 => (Gal)4 (Glc)1 (GlcNAc)3 (LFuc)3 (Cer)1. GDP-L-fucose + G00085 <=> GDP + G00086 (R06224, EC 2.4.1.152). Catalysed by 4-galactosyl-N-acetylglucosaminide 3-alpha-L-fucosyltransferase: FUT9.
(Gal)4 (GalNAc)1 (Glc)1 (GlcNAc)2 (LFuc)2 (Cer)1 => Type IIIAb. UDP-N-acetyl-D-galactosamine + G00074 <=> UDP + Type IIIAb (R06191, EC 2.4.1.40). Catalysed by histo-blood group ABO system transferase: 139601539.

Modules complete in this genome:
Glycosphingolipid biosynthesis, lacto-series, LacCer => Lc4Cer (M00070)
Glycosphingolipid biosynthesis, neolacto-series, LacCer => nLc4Cer (M00071)
